A KEGG organism pathway
Organism: Enterobacter roggenkampii DSM 16690 (Prokaryotes > Bacteria > Enterobacteria > Enterobacter)
Genes are placed on KEGG's reference pathway by orthology. The organism may not use every step.

## Reaction sequence 1
1) Chorismate <=> Isochorismate (R01717, EC 5.4.4.2). Catalysed by isochorismate synthase: BFV67_05500; menaquinone-specific isochorismate synthase: BFV67_15260.
2) Isochorismate => 2-Succinyl-5-enolpyruvyl-6-hydroxy-3-cyclohexene-1-carboxylate. Isochorismate + 2-Oxoglutarate <=> 2-Succinyl-5-enolpyruvyl-6-hydroxy-3-cyclohexene-1-carboxylate + CO2 (R08165, EC 2.2.1.9). Catalysed by 2-succinyl-5-enolpyruvyl-6-hydroxy-3-cyclohexene-1-carboxylate synthase: BFV67_15255.
3) 2-Succinyl-5-enolpyruvyl-6-hydroxy-3-cyclohexene-1-carboxylate => (1R,6R)-6-Hydroxy-2-succinylcyclohexa-2,4-diene-1-carboxylate. 2-Succinyl-5-enolpyruvyl-6-hydroxy-3-cyclohexene-1-carboxylate <=> (1R,6R)-6-Hydroxy-2-succinylcyclohexa-2,4-diene-1-carboxylate + Pyruvate (R08166, EC 4.2.99.20). Catalysed by 2-succinyl-6-hydroxy-2,4-cyclohexadiene-1-carboxylate synthase: BFV67_15250.
4) (1R,6R)-6-Hydroxy-2-succinylcyclohexa-2,4-diene-1-carboxylate => 2-Succinylbenzoate. 2-Succinylbenzoate + H2O <=> (1R,6R)-6-Hydroxy-2-succinylcyclohexa-2,4-diene-1-carboxylate (R04031, EC 4.2.1.113). Catalysed by o-succinylbenzoate synthase: BFV67_15240.
5) 2-Succinylbenzoate => 2-Succinylbenzoyl-CoA. ATP + 2-Succinylbenzoate + CoA <=> AMP + Diphosphate + 2-Succinylbenzoyl-CoA (R04030, EC 6.2.1.26). Catalysed by o-succinylbenzoate---CoA ligase: BFV67_15235.
6) 2-Succinylbenzoyl-CoA <=> 1,4-Dihydroxy-2-naphthoyl-CoA. 2-Succinylbenzoyl-CoA <=> 1,4-Dihydroxy-2-naphthoyl-CoA + H2O (R07263, EC 4.1.3.36). Catalysed by naphthoate synthase: BFV67_15245.
7) 1,4-Dihydroxy-2-naphthoyl-CoA => 1,4-Dihydroxy-2-naphthoate. 1,4-Dihydroxy-2-naphthoyl-CoA + H2O <=> 1,4-Dihydroxy-2-naphthoate + CoA (R07262, EC 3.1.2.28). Catalysed by 1,4-dihydroxy-2-naphthoyl-CoA hydrolase: BFV67_08825.
8) 1,4-Dihydroxy-2-naphthoate + all-trans-Polyprenyl diphosphate => Demethylmenaquinol. all-trans-Polyprenyl diphosphate + 1,4-Dihydroxy-2-naphthoate <=> Demethylmenaquinol + Diphosphate + CO2 (R10757, EC 2.5.1.74). Catalysed by 1,4-dihydroxy-2-naphthoate polyprenyltransferase: BFV67_21645.
9) Demethylmenaquinol => Menaquinol. Demethylmenaquinol + S-Adenosyl-L-methionine <=> Menaquinol + S-Adenosyl-L-homocysteine (R09736, EC 2.1.1.163). Catalysed by demethylmenaquinone methyltransferase / 2-methoxy-6-polyprenyl-1,4-benzoquinol methylase: BFV67_21145.

## Reaction sequence 2
1) Chorismate <=> 4-Hydroxybenzoate. 4-Hydroxybenzoate + Pyruvate <=> Chorismate (R01302, EC 4.1.3.40). Catalysed by chorismate lyase: BFV67_01270.
2) 4-Hydroxybenzoate + all-trans-Polyprenyl diphosphate => 4-Hydroxy-3-polyprenylbenzoate. all-trans-Polyprenyl diphosphate + 4-Hydroxybenzoate <=> 4-Hydroxy-3-polyprenylbenzoate + Diphosphate (R05000, EC 2.5.1.39). Catalysed by 4-hydroxybenzoate polyprenyltransferase: BFV67_01275.
3) 4-Hydroxy-3-polyprenylbenzoate => 2-Polyprenylphenol. 2-Polyprenylphenol + CO2 <=> 4-Hydroxy-3-polyprenylbenzoate (R04985, EC 4.1.1.98). Catalysed by 4-hydroxy-3-polyprenylbenzoate decarboxylase: BFV67_21105; flavin prenyltransferase: BFV67_15485, BFV67_17435.
4) 2-Polyprenylphenol => 2-Polyprenyl-6-hydroxyphenol. 2-Polyprenylphenol + NADPH + H+ + Oxygen <=> 2-Polyprenyl-6-hydroxyphenol + NADP+ + H2O (R08768, EC 1.14.13.240). Catalysed by 2-polyprenylphenol 6-hydroxylase: BFV67_18075.
5) 2-Polyprenyl-6-hydroxyphenol => 2-Polyprenyl-6-methoxyphenol. 2-Polyprenyl-6-hydroxyphenol + S-Adenosyl-L-methionine <=> 2-Polyprenyl-6-methoxyphenol + S-Adenosyl-L-homocysteine (R08769, EC 2.1.1.222). Catalysed by 2-polyprenyl-6-hydroxyphenyl methylase / 3-demethylubiquinone-9 3-methyltransferase: BFV67_15180.
6) 2-Polyprenyl-6-methoxyphenol => 2-Methoxy-6-all-trans-polyprenyl-1,4-benzoquinol. 2-Polyprenyl-6-methoxyphenol + Oxygen <=> 2-Methoxy-6-all-trans-polyprenyl-1,4-benzoquinol + H2O (R12658, EC 1.14.13.-). Catalysed by 2-octaprenyl-6-methoxyphenol hydroxylase: BFV67_18080.
7) 2-Methoxy-6-all-trans-polyprenyl-1,4-benzoquinol => 5-Methoxy-2-methyl-3-(all-trans-polyprenyl)benzene-1,4-diol. S-Adenosyl-L-methionine + 2-Methoxy-6-all-trans-polyprenyl-1,4-benzoquinol <=> S-Adenosyl-L-homocysteine + 5-Methoxy-2-methyl-3-(all-trans-polyprenyl)benzene-1,4-diol (R09737, EC 2.1.1.201). Catalysed by demethylmenaquinone methyltransferase / 2-methoxy-6-polyprenyl-1,4-benzoquinol methylase: BFV67_21145.
8) 5-Methoxy-2-methyl-3-(all-trans-polyprenyl)benzene-1,4-diol => 3-Demethylubiquinol. 5-Methoxy-2-methyl-3-(all-trans-polyprenyl)benzene-1,4-diol + Reduced acceptor + Oxygen <=> 3-Demethylubiquinol + Acceptor + H2O (R12067, EC 1.14.99.60). Catalysed by 3-demethoxyubiquinol 3-hydroxylase: ubiF (BFV67_05825).
9) 3-Demethylubiquinol => Ubiquinol. S-Adenosyl-L-methionine + 3-Demethylubiquinol <=> S-Adenosyl-L-homocysteine + Ubiquinol (R12657, EC 2.1.1.64). Catalysed by 2-polyprenyl-6-hydroxyphenyl methylase / 3-demethylubiquinone-9 3-methyltransferase: BFV67_15180.

## Reaction sequence 3
1) Chorismate <=> 4-Hydroxybenzoate. Reaction R01302 (BFV67_01270), as in step 1 of reaction sequence 2.
2) 4-Hydroxybenzoate + all-trans-Polyprenyl diphosphate => 4-Hydroxy-3-polyprenylbenzoate. Reaction R05000 (BFV67_01275), as in step 2 of reaction sequence 2.
3) 4-Hydroxy-3-polyprenylbenzoate => 2-Polyprenylphenol. Reaction R04985 (BFV67_21105, BFV67_15485, BFV67_17435), as in step 3 of reaction sequence 2.
4) 2-Polyprenylphenol => 2-Polyprenyl-6-hydroxyphenol. 2-Polyprenylphenol + Prephenate + Acceptor <=> 2-Polyprenyl-6-hydroxyphenol + Phenylpyruvate + CO2 + Reduced acceptor (R13439, EC 1.97.1.15). Catalysed by 2-(all-trans-polyprenyl)phenol 6-hydroxylase (prephenate) UbiU: BFV67_19340; 2-(all-trans-polyprenyl)phenol 6-hydroxylase (prephenate) UbiV: BFV67_19345.
5) 2-Polyprenyl-6-hydroxyphenol => 2-Polyprenyl-6-methoxyphenol. Reaction R08769 (BFV67_15180), as in step 5 of reaction sequence 2.
6) 2-Polyprenyl-6-methoxyphenol => 2-Methoxy-6-all-trans-polyprenyl-1,4-benzoquinol. 2-Polyprenyl-6-methoxyphenol + Prephenate + Acceptor <=> 2-Methoxy-6-all-trans-polyprenyl-1,4-benzoquinol + Phenylpyruvate + CO2 + Reduced acceptor (R13440, EC 1.97.1.15). Catalysed by 2-(all-trans-polyprenyl)phenol 6-hydroxylase (prephenate) UbiU: BFV67_19340; 2-(all-trans-polyprenyl)phenol 6-hydroxylase (prephenate) UbiV: BFV67_19345.
7) 2-Methoxy-6-all-trans-polyprenyl-1,4-benzoquinol => 5-Methoxy-2-methyl-3-(all-trans-polyprenyl)benzene-1,4-diol. Reaction R09737 (BFV67_21145), as in step 7 of reaction sequence 2.
8) 5-Methoxy-2-methyl-3-(all-trans-polyprenyl)benzene-1,4-diol => 3-Demethylubiquinol. 5-Methoxy-2-methyl-3-(all-trans-polyprenyl)benzene-1,4-diol + Prephenate + Acceptor <=> 3-Demethylubiquinol + Phenylpyruvate + CO2 + Reduced acceptor (R13441, EC 1.97.1.15). Catalysed by 2-(all-trans-polyprenyl)phenol 6-hydroxylase (prephenate) UbiU: BFV67_19340; 2-(all-trans-polyprenyl)phenol 6-hydroxylase (prephenate) UbiV: BFV67_19345.
9) 3-Demethylubiquinol => Ubiquinol. Reaction R12657 (BFV67_15180), as in step 9 of reaction sequence 2.

## Further reactions
Phylloquinone => Phylloquinol. Phylloquinone + NADH + H+ <=> Phylloquinol + NAD+ (R03816, EC 1.6.5.2). Catalysed by NAD(P)H dehydrogenase (quinone): BFV67_09975; NAD(P)H dehydrogenase (quinone): BFV67_07710; NAD(P)H dehydrogenase (quinone): BFV67_02230.
Links 2-Polyprenyl-3-methyl-6-methoxy-1,4-benzoquinone and 2-Polyprenyl-3-methyl-5-hydroxy-6-methoxy-1,4-benzoquinone. 2-Polyprenyl-3-methyl-6-methoxy-1,4-benzoquinone + Reduced acceptor + Oxygen <=> 2-Polyprenyl-3-methyl-5-hydroxy-6-methoxy-1,4-benzoquinone + Acceptor + H2O (R08775, EC 1.14.13.-). Catalysed by 3-demethoxyubiquinol 3-hydroxylase: ubiF.
Menaquinone => Menaquinol. Menaquinone + H+ + NADH <=> Menaquinol + NAD+ (R02964, EC 1.6.5.2). Catalysed by NAD(P)H dehydrogenase (quinone): BFV67_09975; NAD(P)H dehydrogenase (quinone): BFV67_07710; NAD(P)H dehydrogenase (quinone): BFV67_02230.
2-Polyprenyl-6-methoxyphenol + Oxygen <=> 2-Polyprenyl-6-methoxy-1,4-benzoquinone + H2O (R08773, EC 1.14.13.-). Catalysed by 2-octaprenyl-6-methoxyphenol hydroxylase: BFV67_18080.
2-Polyprenyl-6-methoxy-1,4-benzoquinone + S-Adenosyl-L-methionine <=> 2-Polyprenyl-3-methyl-6-methoxy-1,4-benzoquinone + S-Adenosyl-L-homocysteine (R08774). Catalysed by demethylmenaquinone methyltransferase / 2-methoxy-6-polyprenyl-1,4-benzoquinol methylase: BFV67_21145.

## Other genes on the map
BFV67_19335: hypothetical protein [K24843]

Name of this pathway: Ubiquinone and other terpenoid-quinone biosynthesis - Enterobacter roggenkampii DSM 16690
KEGG pathway ern00130
Class: Metabolism > Metabolism of cofactors and vitamins

Ubiquinone (UQ), also called coenzyme Q, and plastoquinone (PQ) are electron carriers in oxidative phosphorylation and photosynthesis, respectively. The quinoid nucleus of ubiquinone is derived from the shikimate pathway; 4-hydroxybenzoate is directly formed from chorismate in bacteria, while it can be formed from either chorismate or tyrosine in yeast. The following biosynthesis of terpenoid moiety involves reactions of prenylation, decarboxylation, and three hydroxylations alternating with three methylations. The order of these reactions are somewhat different between bacteria and yeast. Phylloquinone (vitamin K1), menaquinone (vitamin K2), and tocopherol (vitamin E) are fat-soluble vitamins. Phylloquinone is a compound present in all photosynthetic plants serving as a cofactor for photosystem I-mediated electron transport. Menaquinone is an obligatory component of the electron-transfer pathway in bacteria.

## Modules complete in this genome
Menaquinone biosynthesis, chorismate (+ polyprenyl-PP) => menaquinol (M00116)
Ubiquinone biosynthesis, prokaryotes, chorismate (+ polyprenyl-PP) => ubiquinol (M00117)
Ubiquinone biosynthesis, O2-independent, prokaryotes, chorismate (+ polyprenyl-PP) => ubiquinol (M00989)
